Pyruvate fermentation in Fusobacterium ulcerans 12-1B

Class: Fermentation. Proteins placed by automatic annotation (unreviewed entries).

Sub-pathway: formate from pyruvate
Step 1 of 1: formate C-acetyltransferase (EC 2.3.1.54). Genes: HMPREF0402_03370 (H1PY77)
  formate + acetyl-CoA = pyruvate + CoA [RHEA:11844]
